early-onset ataxia with oculomotor apraxia and hypoalbuminemia
Mus musculus, Rat Genome Database disease ontology annotations

An autosomal recessive cerebellar ataxia that is characterized by progressive cerebellar ataxia including oculomotor apraxia, severe neuropathy and hypoalbuminemia, has material basis in autosomal recessive inheritance of mutation in the APTX gene.

Identifier: DOID:0050754
Synonyms: adult-onset ataxia with oculomotor apraxia; AOA; AOA1; ataxia-oculomotor apraxia 1; ataxia-oculomotor apraxia syndrome; Ataxia-telangiectasia-like syndrome
Parent terms: is a autosomal recessive cerebellar ataxia; is a apraxia; is a Hypoalbuminemia
Evidence codes: ISO sequence orthology

Genes annotated directly (3):
- Aptx (aprataxin): ISO from CTD; ISO from OMIM; ISO from ClinVar PMID:12196655; 2 more | susceptibility, ISO PMID:12196655
- Pnkp (polynucleotide kinase 3'- phosphatase): ISO from ClinVar PMID:16199547
- Setx (senataxin): ISO from ClinVar PMID:32488064
